Cobalamin transport and metabolism - Humisphaera borealis
KEGG pathway hbs04980
Organism: Humisphaera borealis (Prokaryotes > Bacteria > Planctomycetota > Humisphaera)
The steps and any description are KEGG's general ones. This genome's genes are matched to them by orthology.
Class: Organismal Systems > Digestive system

Interactions and regulation (reference wiring, genes placed by orthology)
Key: -> activation, -| inhibition, => induced expression, =| repressed expression, --- binding, -+- dissociation, ..> indirect effect, -/- lost interaction, ... state change.
IPV69_11580 [MMAB] -> Cob(II)alamin (binding/association)

Genes
IPV69_11580: cob(I)yrinic acid a,c-diamide adenosyltransferase [K00798; EC 2.5.1.17]
metH (IPV69_22980): methionine synthase [K00548; EC 2.1.1.13]
